A KEGG organism pathway
Organism: Corynebacterium testudinoris (Prokaryotes > Bacteria > Actinomycetota > Corynebacterium)
The steps and any description are KEGG's general ones. This genome's genes are matched to them by orthology.

## Reactions
  L-Tyrosine <=> 3-(4-Hydroxyphenyl)pyruvate. L-Tyrosine + 2-Oxoglutarate <=> 3-(4-Hydroxyphenyl)pyruvate + L-Glutamate (R00734, EC 2.6.1.9). Catalysed by histidinol-phosphate aminotransferase: pat (CTEST_00825), hisC (CTEST_08715).
  2-Hydroxy-5-carboxymethylmuconate semialdehyde <=> 5-Carboxymethyl-2-hydroxymuconate. 2-Hydroxy-5-carboxymethylmuconate semialdehyde + NAD+ + H2O <=> 5-Carboxymethyl-2-hydroxymuconate + NADH + H+ (R04418, EC 1.2.1.60). Catalysed by 5-carboxymethyl-2-hydroxymuconic-semialdehyde dehydrogenase: hpaE (CTEST_00875).
  3-Fumarylpyruvate => Pyruvate + Fumarate. 3-Fumarylpyruvate + H2O <=> Fumarate + Pyruvate (R01085, EC 3.7.1.5). Catalysed by acylpyruvate hydrolase: faa (CTEST_04140).
  4-Hydroxyphenylacetate => 3,4-Dihydroxyphenylacetate. 4-Hydroxyphenylacetate + Oxygen + NADH + H+ <=> 3,4-Dihydroxyphenylacetate + NAD+ + H2O (R02698, EC 1.14.14.9). Catalysed by 4-hydroxyphenylacetate 3-monooxygenase: nphA1 (CTEST_09800).
  4-Hydroxyphenylacetaldehyde => 4-Hydroxyphenylethanol. 4-Hydroxyphenylethanol + NAD+ <=> 4-Hydroxyphenylacetaldehyde + NADH + H+ (R04304, EC 1.1.1.90). Catalysed by aryl-alcohol dehydrogenase: CTEST_02905.
  2-Hydroxyhepta-2,4-dienedioate => 2,4-Dihydroxyhept-2-enedioate. 2-Hydroxyhepta-2,4-dienedioate + H2O <=> 2,4-Dihydroxyhept-2-enedioate (R06897, EC 4.2.1.-). Catalysed by 2-oxo-hept-3-ene-1,7-dioate hydratase: hpcG (CTEST_00885).
  2,4-Dihydroxyhept-2-enedioate => Succinate semialdehyde. Succinate semialdehyde + Pyruvate <=> 2,4-Dihydroxyhept-2-enedioate (R01647, EC 4.1.2.52). Catalysed by 4-hydroxy-2-oxoheptanedioate aldolase: hpcH (CTEST_00890).
  Succinate semialdehyde => Succinate. Succinate semialdehyde + NAD+ + H2O <=> Succinate + NADH + H+ (R00713, EC 1.2.1.16). Catalysed by succinate-semialdehyde dehydrogenase / glutarate-semialdehyde dehydrogenase: gabD2 (CTEST_00355), CTEST_03170, ssdA (CTEST_03970), CTEST_03985.
  Succinate semialdehyde => Succinate. Succinate semialdehyde + NADP+ + H2O <=> Succinate + NADPH + H+ (R00714, EC 1.2.1.16, 1.2.1.79). Catalysed by succinate-semialdehyde dehydrogenase / glutarate-semialdehyde dehydrogenase: gabD2, CTEST_03170, ssdA, CTEST_03985.
  2-Oxohept-3-enedioate => 2,4-Dihydroxyhept-2-enedioate. 2-Oxohept-3-enedioate + H2O <=> 2,4-Dihydroxyhept-2-enedioate (R04132, EC 4.2.1.-). Catalysed by 2-oxo-hept-3-ene-1,7-dioate hydratase: hpcG.
  3-Hydroxyphenylacetate => 3,4-Dihydroxyphenylacetate. 3-Hydroxyphenylacetate + Oxygen + NADH + H+ <=> 3,4-Dihydroxyphenylacetate + NAD+ + H2O (R03299, EC 1.14.14.9). Catalysed by 4-hydroxyphenylacetate 3-monooxygenase: nphA1.
  3,4-Dihydroxyphenylethyleneglycol <=> 3,4-Dihydroxymandelaldehyde. 3,4-Dihydroxyphenylethyleneglycol + NAD+ <=> 3,4-Dihydroxymandelaldehyde + NADH + H+ (R04880, EC 1.1.1.1). Catalysed by alcohol dehydrogenase, propanol-preferring: adh (CTEST_12015).

The pathway described above: Tyrosine metabolism - Corynebacterium testudinoris
KEGG pathway cted00350
Class: Metabolism > Amino acid metabolism
